Pathway: Arginine and proline metabolism - Pseudomonas xanthosomatis
KEGG pathway pxa00330
Organism: Pseudomonas xanthosomatis (Prokaryotes > Bacteria > other Gammaproteobacteria > Pseudomonas)
The steps and any description are KEGG's general ones. This genome's genes are matched to them by orthology.
Class: Metabolism > Amino acid metabolism

[Arginine succinyltransferase pathway, arginine => glutamate (module M00879, complete in this genome)]
1) L-Arginine => N2-Succinyl-L-arginine. Succinyl-CoA + L-Arginine <=> CoA + N2-Succinyl-L-arginine (R00832, EC 2.3.1.109). Catalysed by arginine N-succinyltransferase: astA (KSS93_22060), aruF (KSS93_22065).
2) N2-Succinyl-L-arginine => N2-Succinyl-L-ornithine. N2-Succinyl-L-arginine + 2 H2O <=> N2-Succinyl-L-ornithine + CO2 + 2 Ammonia (R04189, EC 3.5.3.23). Catalysed by succinylarginine dihydrolase: astB (KSS93_22050).
3) N2-Succinyl-L-ornithine => N-Succinyl-L-glutamate 5-semialdehyde. N2-Succinyl-L-ornithine + 2-Oxoglutarate <=> N-Succinyl-L-glutamate 5-semialdehyde + L-Glutamate (R04217, EC 2.6.1.81). Catalysed by succinylornithine aminotransferase: KSS93_22070.
4) N-Succinyl-L-glutamate 5-semialdehyde => N-Succinyl-L-glutamate. N-Succinyl-L-glutamate 5-semialdehyde + NAD+ + H2O <=> N-Succinyl-L-glutamate + NADH + H+ (R05049, EC 1.2.1.71). Catalysed by succinylglutamic semialdehyde dehydrogenase: astD (KSS93_22055).
5) N-Succinyl-L-glutamate => L-Glutamate. N-Succinyl-L-glutamate + H2O <=> L-Glutamate + Succinate (R00411, EC 3.5.1.96). Catalysed by succinylglutamate desuccinylase: astE (KSS93_22040).

[Proline biosynthesis, glutamate => proline (module M00015, complete in this genome)]
1) L-Glutamate => L-Glutamyl 5-phosphate. ATP + L-Glutamate <=> ADP + L-Glutamyl 5-phosphate (R00239, EC 2.7.2.11). Catalysed by glutamate 5-kinase: proB (KSS93_25735).
2) L-Glutamyl 5-phosphate => L-Glutamate 5-semialdehyde. L-Glutamate 5-semialdehyde + Orthophosphate + NADP+ <=> L-Glutamyl 5-phosphate + NADPH + H+ (R03313, EC 1.2.1.41). Catalysed by glutamate-5-semialdehyde dehydrogenase: KSS93_06300.
3) L-Glutamate 5-semialdehyde <=> (S)-1-Pyrroline-5-carboxylate. L-Glutamate 5-semialdehyde <=> (S)-1-Pyrroline-5-carboxylate + H2O (R03314). Non-enzymatic.
4) (S)-1-Pyrroline-5-carboxylate <=> L-Proline. L-Proline + NADP+ <=> (S)-1-Pyrroline-5-carboxylate + NADPH + H+ (R01251, EC 1.5.1.2). Catalysed by pyrroline-5-carboxylate reductase: KSS93_17285, KSS93_03635.

[Proline degradation, proline => glutamate (module M00970, complete in this genome)]
1) L-Proline => (S)-1-Pyrroline-5-carboxylate. L-Proline + Quinone <=> (S)-1-Pyrroline-5-carboxylate + Hydroquinone (R01253, EC 1.5.5.2). Catalysed by RHH-type transcriptional regulator, proline utilization regulon repressor / proline dehydrogenase / delta 1-pyrroline-5-carboxylate dehydrogenase: putA (KSS93_04390).
2) (S)-1-Pyrroline-5-carboxylate <=> L-Glutamate 5-semialdehyde. L-Glutamate 5-semialdehyde <=> (S)-1-Pyrroline-5-carboxylate + H2O (R03314). Non-enzymatic.
3) L-Glutamate 5-semialdehyde => L-Glutamate. L-Glutamate 5-semialdehyde + NADP+ + H2O <=> L-Glutamate + NADPH + H+ (R13148, EC 1.2.1.88). Catalysed by RHH-type transcriptional regulator, proline utilization regulon repressor / proline dehydrogenase / delta 1-pyrroline-5-carboxylate dehydrogenase: putA.

[GABA biosynthesis, prokaryotes, putrescine => GABA (module M00136, partly present)]
1) Putrescine => gamma-L-Glutamylputrescine. Reaction R07414. No gene is listed for this step.
2) gamma-L-Glutamylputrescine => gamma-Glutamyl-gamma-aminobutyraldehyde. gamma-L-Glutamylputrescine + H2O + Oxygen <=> gamma-Glutamyl-gamma-aminobutyraldehyde + Ammonia + Hydrogen peroxide (R07415, EC 1.4.3.-). Catalysed by gamma-glutamylputrescine oxidase: KSS93_16535, KSS93_19570, KSS93_22470, KSS93_02630.
3) gamma-Glutamyl-gamma-aminobutyraldehyde => 4-(L-gamma-Glutamylamino)butanoate. gamma-Glutamyl-gamma-aminobutyraldehyde + NAD+ + H2O <=> 4-(L-gamma-Glutamylamino)butanoate + NADH + H+ (R07417, EC 1.2.1.99). Catalysed by 4-(gamma-glutamylamino)butanal dehydrogenase: KSS93_19025, KSS93_22695. Alternatively: gamma-Glutamyl-gamma-aminobutyraldehyde + NADP+ + H2O <=> 4-(L-gamma-Glutamylamino)butanoate + NADPH + H+ (R07418, EC 1.2.1.99). Catalysed by 4-(gamma-glutamylamino)butanal dehydrogenase: KSS93_19025, KSS93_22695.
4) 4-(L-gamma-Glutamylamino)butanoate => 4-Aminobutanoate. Reaction R07419. No gene is listed for this step.

[Polyamine biosynthesis, arginine => agmatine => putrescine => spermidine (module M00133, partly present)]
1) L-Arginine => Agmatine. L-Arginine <=> Agmatine + CO2 (R00566, EC 4.1.1.19). Catalysed by arginine decarboxylase: KSS93_20465; arginine decarboxylase: speA (KSS93_26405).
2) Agmatine => Putrescine. Agmatine + H2O <=> Putrescine + Urea (R01157, EC 3.5.3.11). Catalysed by agmatinase: speB (KSS93_20215).
3) New starting compound: S-Adenosyl-L-methionine => S-Adenosylmethioninamine. Reaction R00178. No gene is listed for this step.
4) S-Adenosylmethioninamine + Putrescine => Spermidine. Reaction R01920. No gene is listed for this step.

[Further reactions]
* N-Acetylputrescine => N4-Acetylaminobutanal. N-Acetylputrescine + H2O + Oxygen <=> N4-Acetylaminobutanal + Ammonia + Hydrogen peroxide (R04025, EC 1.4.3.4). Catalysed by monoamine oxidase: KSS93_19970, KSS93_04195.
* (S)-1-Pyrroline-5-carboxylate <=> L-Proline. L-Proline + NAD+ <=> (S)-1-Pyrroline-5-carboxylate + NADH + H+ (R01248, EC 1.5.1.2). Catalysed by pyrroline-5-carboxylate reductase: KSS93_17285, KSS93_03635.
* L-Ornithine => Putrescine. L-Ornithine <=> Putrescine + CO2 (R00670, EC 4.1.1.17). Catalysed by ornithine decarboxylase: KSS93_24770.
* 4-Guanidinobutanamide => 4-Guanidinobutanoate. 4-Guanidinobutanamide + H2O <=> 4-Guanidinobutanoate + Ammonia (R03180, EC 3.5.1.4). Catalysed by amidase: KSS93_13685, KSS93_14380.
* 4-Guanidinobutanoate <=> 4-Aminobutanoate. 4-Guanidinobutanoate + H2O <=> 4-Aminobutanoate + Urea (R01990, EC 3.5.3.7). Catalysed by guanidinobutyrase: speB (KSS93_22300).
* 4-Guanidinobutanal => 4-Guanidinobutanoate. 4-Guanidinobutanal + NAD+ + H2O <=> 4-Guanidinobutanoate + NADH + H+ (R03177, EC 1.2.1.54). Catalysed by 4-guanidinobutyraldehyde dehydrogenase / NAD-dependent aldehyde dehydrogenase: KSS93_02605.
* Agmatine => N-Carbamoylputrescine. Agmatine + H2O <=> N-Carbamoylputrescine + Ammonia (R01416, EC 3.5.3.12). Catalysed by agmatine deiminase: aguA (KSS93_03465).
* 4-Aminobutyraldehyde => 4-Aminobutanoate. 4-Aminobutyraldehyde + NAD+ + H2O <=> 4-Aminobutanoate + NADH + H+ (R02549, EC 1.2.1.19, 1.2.1.-). Catalysed by aminobutyraldehyde dehydrogenase: KSS93_23840, KSS93_23865; 4-guanidinobutyraldehyde dehydrogenase / NAD-dependent aldehyde dehydrogenase: KSS93_02605.
* Putrescine => 4-Aminobutyraldehyde. Putrescine + Pyruvate <=> 4-Aminobutyraldehyde + L-Alanine (R08714, EC 2.6.1.113). Catalysed by putrescine---pyruvate transaminase: KSS93_00930, KSS93_19030.
* Carboxyspermidine => Spermidine. Carboxyspermidine <=> Spermidine + CO2 (R09081, EC 4.1.1.96). Catalysed by carboxynorspermidine decarboxylase: KSS93_14350.
* Creatinine => N-Methylhydantoin. Creatinine + H2O <=> N-Methylhydantoin + Ammonia (R02922, EC 3.5.4.21). Catalysed by cytosine/creatinine deaminase: KSS93_16965.
* L-Glutamate 5-semialdehyde => L-Glutamate. L-Glutamate 5-semialdehyde + NAD+ + H2O <=> L-Glutamate + NADH + H+ (R00245, EC 1.2.1.88). Catalysed by RHH-type transcriptional regulator, proline utilization regulon repressor / proline dehydrogenase / delta 1-pyrroline-5-carboxylate dehydrogenase: putA.
* (S)-1-Pyrroline-5-carboxylate => L-Glutamate. (S)-1-Pyrroline-5-carboxylate + NAD+ + 2 H2O <=> L-Glutamate + NADH + H+ (R00707, EC 1.2.1.88). Catalysed by RHH-type transcriptional regulator, proline utilization regulon repressor / proline dehydrogenase / delta 1-pyrroline-5-carboxylate dehydrogenase: putA.
* L-1-Pyrroline-3-hydroxy-5-carboxylate => Hydroxyproline. Hydroxyproline + NAD+ <=> L-1-Pyrroline-3-hydroxy-5-carboxylate + NADH + H+ (R03291, EC 1.5.1.2). Catalysed by pyrroline-5-carboxylate reductase: KSS93_17285, KSS93_03635.
* L-1-Pyrroline-3-hydroxy-5-carboxylate => Hydroxyproline. Hydroxyproline + NADP+ <=> L-1-Pyrroline-3-hydroxy-5-carboxylate + NADPH + H+ (R03293, EC 1.5.1.2). Catalysed by pyrroline-5-carboxylate reductase: KSS93_17285, KSS93_03635.
* L-4-Hydroxyglutamate semialdehyde => L-erythro-4-Hydroxyglutamate. L-erythro-4-Hydroxyglutamate + NADH + H+ <=> L-4-Hydroxyglutamate semialdehyde + NAD+ + H2O (R05051, EC 1.2.1.88). Catalysed by RHH-type transcriptional regulator, proline utilization regulon repressor / proline dehydrogenase / delta 1-pyrroline-5-carboxylate dehydrogenase: putA.
* L-1-Pyrroline-3-hydroxy-5-carboxylate => L-erythro-4-Hydroxyglutamate. L-1-Pyrroline-3-hydroxy-5-carboxylate + NAD+ + 2 H2O <=> L-erythro-4-Hydroxyglutamate + NADH + H+ (R04444, EC 1.2.1.88). Catalysed by RHH-type transcriptional regulator, proline utilization regulon repressor / proline dehydrogenase / delta 1-pyrroline-5-carboxylate dehydrogenase: putA.
* L-1-Pyrroline-3-hydroxy-5-carboxylate => L-erythro-4-Hydroxyglutamate. L-1-Pyrroline-3-hydroxy-5-carboxylate + NADP+ + 2 H2O <=> L-erythro-4-Hydroxyglutamate + NADPH + H+ (R04445, EC 1.2.1.88). Catalysed by RHH-type transcriptional regulator, proline utilization regulon repressor / proline dehydrogenase / delta 1-pyrroline-5-carboxylate dehydrogenase: putA.
* L-Proline <=> D-Proline (R01255, EC 5.1.1.4). Catalysed by proline racemase: KSS93_14210.
* L-Ornithine <=> L-Proline. L-Ornithine <=> L-Proline + Ammonia (R00671, EC 4.3.1.12). Catalysed by ornithine cyclodeaminase: KSS93_12240.
* Peptide => L-Proline. Peptide + H2O <=> L-Proline + Peptide (R00135, EC 3.4.11.5). Catalysed by proline iminopeptidase: pip (KSS93_03975).
* Carboxynorspermidine => Norspermidine. Carboxynorspermidine <=> Norspermidine + CO2 (R09082, EC 4.1.1.96). Catalysed by carboxynorspermidine decarboxylase: KSS93_14350.

[Compounds on the reference map, across all species]
Peptide; S-Adenosyl-L-methionine; Pyruvate; L-Glutamate; Glyoxylate; L-Arginine; L-Ornithine; Urea; Putrescine; L-Proline; Agmatine; Sarcosine; p-Coumaroyl-CoA; Creatine; Spermidine; 4-Aminobutanoate; Feruloyl-CoA; 5-Aminopentanoate; N-Carbamoylputrescine; L-Aspartate 4-semialdehyde; Nitric oxide; 4-Aminobutyraldehyde; Guanidinoacetate; Spermine; D-Proline; Creatinine; Homocarnosine; 1,3-Diaminopropane; 4-Guanidinobutanoate; N-Carbamoylsarcosine; 5-Amino-2-oxopentanoic acid; S-Adenosylmethioninamine; Hydroxyproline; L-Glutamate 5-semialdehyde; N-Acetyl-L-glutamate 5-semialdehyde; Nopaline; Phosphocreatine; N-Methylhydantoin; 4-Guanidinobutanal; N-Acetylputrescine; 4-Acetamidobutanoate; 4-Guanidinobutanamide; Phosphoguanidinoacetate; L-Glutamyl 5-phosphate; N2-Succinyl-L-arginine; Norspermidine; N2-Succinyl-L-ornithine; 1-Pyrroline-2-carboxylate; 5-Guanidino-2-oxopentanoate; (S)-1-Pyrroline-5-carboxylate; Octopine; L-1-Pyrroline-3-hydroxy-5-carboxylate; trans-3-Hydroxy-L-proline; N-Succinyl-L-glutamate; N-Succinyl-L-glutamate 5-semialdehyde; N(omega)-Hydroxyarginine; N4-Acetylaminobutanal; L-4-Hydroxyglutamate semialdehyde; L-Arginine phosphate; (4R)-4-Hydroxy-2-oxoglutarate; L-erythro-4-Hydroxyglutamate; Feruloylputrescine; gamma-L-Glutamylputrescine; gamma-Glutamyl-gamma-aminobutyraldehyde; 4-(L-gamma-Glutamylamino)butanoate; Carboxyspermidine; Carboxynorspermidine; p-Coumaroylputrescine; cis-3-Hydroxy-L-proline

[Modules complete in this genome]
* Proline biosynthesis, glutamate => proline (M00015)
* Arginine succinyltransferase pathway, arginine => glutamate (M00879)
* Proline degradation, proline => glutamate (M00970)

[Related pathways]
* Citrate cycle (TCA cycle); Arginine biosynthesis; Alanine, aspartate and glutamate metabolism; Glycine, serine and threonine metabolism; Cysteine and methionine metabolism; Lysine degradation; beta-Alanine metabolism; D-Amino acid metabolism; Glutathione metabolism; Glyoxylate and dicarboxylate metabolism; Butanoate metabolism; Pantothenate and CoA biosynthesis
